Nitrate reduction (assimilation) in Thioalkalivibrio versutus

Class: Nitrogen metabolism. Proteins placed by automatic annotation (unreviewed entries).

Other members. Genes: TVD_03420 (A0A0G3G6I5)
